Organism: Trifolium pratense
Source: MapMan bin assignment (PLAZA 5.0)

Genes assigned to this bin (1):
- TPR.G12712

MapMan bin: DNA damage response > homologous recombination repair (HR) > BRCC DNA-damage response complex > component RAD51
Identifier: 14.3.2.4
Parent bin: DNA damage response > homologous recombination repair (HR) > BRCC DNA-damage response complex
